D-erythroascorbate biosynthesis in Aspergillus novofumigatus IBT 16806

Class: Cofactor biosynthesis. Proteins placed by automatic annotation (unreviewed entries).

Sub-pathway: dehydro-D-arabinono-1,4-lactone from D-arabinose
Step 2 of 2: D-arabinono-1,4-lactone oxidase (EC 1.1.3.37). Genes: P174DRAFT_459973 (A0A2I1C874)
  D-arabinono-1,4-lactone + O2 = dehydro-D-arabinono-1,4-lactone + H2O2 + H(+) [RHEA:23756]
